L-lysine degradation via saccharopine pathway in Methylacidimicrobium tartarophylax

Class: Amino-acid degradation. Proteins placed by automatic annotation (unreviewed entries).

Sub-pathway: glutaryl-CoA from L-lysine
Step 6 of 6: dihydrolipoyllysine-residue succinyltransferase (EC 2.3.1.61). Genes: DLST (MAMT_01546, A0A5E6MFQ3)
  N(6)-[(R)-dihydrolipoyl]-L-lysyl-[protein] + succinyl-CoA = N(6)-[(R)-S(8)-succinyldihydrolipoyl]-L-lysyl-[protein] + CoA [RHEA:15213]
